Vesicle trafficking > regulation of membrane tethering and fusion > RAB-GTPase membrane association > RAB-GTPase geranylgeranyltransferase (RGT) complex > beta subunit
Chondrus crispus, MapMan bin assignment (Mercator4 X4, Ensembl Plants 39)

Identifier: 22.9.4.1.2
Parent bin: Vesicle trafficking > regulation of membrane tethering and fusion > RAB-GTPase membrane association > RAB-GTPase geranylgeranyltransferase (RGT) complex

Genes assigned to this bin (1):
- CHC_T00009072001 (Rab geranylgeranyltransferase, beta subunit)
